EMBL GEMs Allosalinactinospora lopnorensis CA15 2: Oxidative Phosphorylation
Organism: Allosalinactinospora lopnorensis CA15 2
17 reactions and 25 genes.
The model file names no subsystems; reactions are grouped by the subsystem or pathway that their identifiers have in BiGG, VMH, KEGG or MetaCyc, so a group may be only a fragment of its pathway.

- Formate [cytosol] + 3 H+ [cytosol] + Ubiquinone-8 [cytosol] => CO2 [cytosol] + Ubiquinol-8 [cytosol] + 2 H+ [extracellular space]. Formate dehydrogenase (quinone-8: 2 protons) (EC 1.2.2.1), encoded by WP_046469243.1.
- Ubiquinone-8 [cytosol] + D-Glucose [periplasm] + H2O [periplasm] => Ubiquinol-8 [cytosol] + D-Gluconate [periplasm] + H+ [periplasm]. Glucose dehydrogenase (ubiquinone-8 as acceptor) (periplasm), encoded by WP_046468068.1 or WP_046469297.1.
- L-Lactate + Ubiquinone-8 => Pyruvate + Ubiquinol-8 in the cytosol. L-Lactate dehydrogenase (ubiquinone) (EC 1.1.2.3), encoded by WP_052745873.1 or (WP_046468776.1 and WP_046468777.1 and WP_046468778.1).
- H2O + Pyruvate + Ubiquinone-8 => Acetate + CO2 + Ubiquinol-8 in the cytosol. Pyruvate oxidase, encoded by WP_046470787.1.
- L-Lactate + Menaquinone 8 => Menaquinol 8 + Pyruvate in the cytosol. L-Lactate dehydrogenase (menaquinone) (EC 1.1.2.3), encoded by WP_052745873.1 or (WP_046468776.1 and WP_046468777.1 and WP_046468778.1).
- H+ + Menaquinone 8 + Nicotinamide adenine dinucleotide - reduced => Menaquinol 8 + Nicotinamide adenine dinucleotide in the cytosol. NADH dehydrogenase (menaquinone-8 & 0 protons), encoded by WP_082126657.1.
- H+ + Nicotinamide adenine dinucleotide - reduced + Ubiquinone-8 => Nicotinamide adenine dinucleotide + Ubiquinol-8 in the cytosol. NADH dehydrogenase (ubiquinone-8 ), encoded by WP_082126657.1.
- H+ + Nicotinamide adenine dinucleotide phosphate - reduced + Ubiquinone-8 => Nicotinamide adenine dinucleotide phosphate + Ubiquinol-8 in the cytosol. NADPH Quinone Reductase (Ubiquinone-8), encoded by WP_046471335.1 or WP_046471809.1.
- H+ + Menaquinone 8 + Nicotinamide adenine dinucleotide phosphate - reduced => Menaquinol 8 + Nicotinamide adenine dinucleotide phosphate in the cytosol. NADPH Quinone Reductase (Menaquinone-8), encoded by WP_046471335.1.
- 5 H+ + 3 Nicotinamide adenine dinucleotide - reduced + Nitrite => 2 H2O + 3 Nicotinamide adenine dinucleotide + Ammonium in the cytosol. Nitrite Reductase (NADH) (EC 1.7.1.4), encoded by (WP_046468377.1 and WP_046472002.1) or (WP_046468288.1 and WP_046468289.1 and WP_046469590.1).
- H+ + Nicotinamide adenine dinucleotide phosphate - reduced + Ubiquinone => Nicotinamide adenine dinucleotide phosphate + Ubiquinol in the cytosol. QRr, encoded by WP_046469190.1.
- H+ + Nicotinamide adenine dinucleotide phosphate - reduced + Oxidized thioredoxin => Nicotinamide adenine dinucleotide phosphate + Reduced thioredoxin in the cytosol. Thioredoxin reductase (NADPH) (EC 1.8.1.9), encoded by WP_046468690.1 or WP_046469400.1 or WP_046471191.1 or WP_046471593.1.
- 2 H+ [cytosol] + 2 Ferricytochrome c [cytosol] + Ubiquinol [cytosol] => 2 H+ [extracellular space] + 2 Ferrocytochrome c C42H53FeN8O6S2 [cytosol] + Ubiquinone [cytosol]. CYO1a, no gene assigned.
- 0.5 O2 + 2 Ferrocytochrome c C42H53FeN8O6S2 => H2O + 2 Ferricytochrome c in the cytosol. CYO1b, encoded by WP_046468557.1 and WP_046471027.1 and WP_082126975.1 and WP_082126978.1.
- 2-Demethylmenaquinone 8 + H+ + Nicotinamide adenine dinucleotide - reduced => 2-Demethylmenaquinol 8 + Nicotinamide adenine dinucleotide in the cytosol. NADH dehydrogenase (demethylmenaquinone-8 & 0 protons), encoded by WP_082126657.1.
- 2-Demethylmenaquinol 8 [cytosol] + H+ [extracellular space] + Trimethylamine N-oxide [extracellular space] => 2-Demethylmenaquinone 8 [cytosol] + H2O [extracellular space] + Trimethylamine [extracellular space]. Trimethylamine N-oxide reductase (demethylmenaquinol 8), no gene assigned.
- 2-Demethylmenaquinone 8 + H+ + Nicotinamide adenine dinucleotide phosphate - reduced => 2-Demethylmenaquinol 8 + Nicotinamide adenine dinucleotide phosphate in the cytosol. NADPH Quinone Reductase (2-Demethylmenaquinone-8), encoded by WP_046471335.1.